Lipoprotein biosynthesis (signal peptide cleavage) in Billgrantia montanilacus

Class: Protein modification. Proteins placed by automatic annotation (unreviewed entries).

Other members. Genes: lspA (DU505_18400, A0A368TQM6)
